L-glutamate biosynthesis via GLT pathway in Bugula neritina

Class: Amino-acid biosynthesis. Proteins placed by automatic annotation (unreviewed entries).

Sub-pathway: L-glutamate from 2-oxoglutarate and L-glutamine (NAD(+) route)
Step 1 of 1: glutamate synthase (NADH) (EC 1.4.1.14). Genes: EB796_014660 (A0A7J7JL07)
  2 L-glutamate + NAD(+) = L-glutamine + 2-oxoglutarate + NADH + H(+) [RHEA:13753]
